Organism: Candida tropicalis MYA-3404. Proteins placed by automatic annotation (unreviewed entries).

Other members. Genes: CTRG_06075 (C5MJ32)

Pathway: 7,8-dihydroneopterin triphosphate biosynthesis (cofactor biosynthesis) in Candida tropicalis MYA-3404.
